CTP biosynthesis via de novo pathway in Malaciobacter pacificus

Class: Pyrimidine metabolism. Proteins placed by automatic annotation (unreviewed entries).

Sub-pathway: UDP from UMP (UMPK route)
Step 1 of 1: UMP kinase (EC 2.7.4.22). Genes: pyrH (APAC_0744, A0A5C2H6S1)
  UMP + ATP = UDP + ADP [RHEA:24400]

Sub-pathway: CTP from UDP
Step 2 of 2: CTP synthase (glutamine hydrolyzing) (EC 6.3.4.2). Genes: pyrG (APAC_2523, A0A5C2HDC8)
  UTP + L-glutamine + ATP + H2O = CTP + L-glutamate + ADP + phosphate + 2 H(+) [RHEA:26426]
  UTP + NH4(+) + ATP = CTP + ADP + phosphate + 2 H(+) [RHEA:16597]
  L-glutamine + H2O = L-glutamate + NH4(+) [RHEA:15889]
